Vitamin B12 metabolism in Clostridium polynesiense MS1
Subsystem of AGORA2 Clostridium polynesiense MS1, a genome-scale metabolic model of Clostridium polynesiense MS1, version 2.01. It holds 14 reactions and 5 genes.

1. adenosylcobyric acid synthase (glutamine-hydrolysing), EC 6.3.5.10
   Adenosyl cobyrinate diamide + 4 ATP + 4 L-glutamine + 4 H2O -> adenosyl-cobyric acid + 4 ADP + 4 L-glutamate + 4 H+ + 4 phosphate  (cytosol)
   Genes: TA89_RS14175

2. adenosylcobinamide-phosphate synthase, EC 6.3.1.10
   adenosyl-cobyric acid + 1-Aminopropan-2-ol + ATP -> Adenosyl cobinamide + ADP + H+ + phosphate  (cytosol)
   Genes: TA89_RS14170

3. Adenosyl cobinamide kinase, EC 2.7.1.156
   Adenosyl cobinamide + ATP -> Adenosyl cobinamide phosphate + ADP + H+  (cytosol)
   Genes: TA89_RS14185

4. Adenosyl cobinamide phosphate guanyltransferase, EC 2.7.1.156
   Adenosyl cobinamide phosphate + GTP + H+ -> Adenosine-GDP-cobinamide + Diphosphate  (cytosol)
   Genes: TA89_RS14185

5. Adenosylcobalamin 5-phosphate synthase, EC 3.1.3.73
   Adenosine-GDP-cobinamide + N1-(alpha-D-ribosyl)-5,6-dimethylbenzimidazole -> Adenosylcobalamin + GMP + H+  (cytosol)
   Genes: TA89_RS14180

6. Adenosyl cobinamide kinase (GTP), EC 2.7.1.156
   Adenosyl cobinamide + GTP -> Adenosyl cobinamide phosphate + GDP + H+  (cytosol)
   Genes: TA89_RS14185

7. Cobinamide adenyltransferase, EC 2.5.1.17
   ATP + Cobinamide + H+ <-> Adenosyl cobinamide + triphosphate(5-)  (cytosol)

8. adenosylcobinamide-phosphate synthase, EC 6.3.1.10
   adenosyl-cobyric acid + D-1-Aminopropan-2-ol O-phosphate + ATP -> Adenosyl cobinamide phosphate + ADP + H+ + phosphate  (cytosol)
   Genes: TA89_RS14170

9. Oxygen Independent coproporphyrinogen-III oxidase, EC 1.3.99.22
   2 S-Adenosyl-L-methionine + Coproporphyrinogen III -> 2 CO2 + 2 5-Deoxyadenosine + 2 L-methionine + Protoporphyrinogen IX  (cytosol)

10. alpha-ribazole 5-phosphate phosphatase, EC 3.1.3.-
   N1-(5-Phospho-alpha-D-ribosyl)-5,6-dimethylbenzimidazole + H2O -> phosphate + N1-(alpha-D-ribosyl)-5,6-dimethylbenzimidazole  (cytosol)

11. S adenosyl L methionine uroporphyrinogen III C methyltransferase
   S-Adenosyl-L-methionine + Uroporphyrinogen III <-> S-Adenosyl-L-homocysteine + H+ + Precorrin 1  (cytosol)
   Genes: TA89_RS04140

12. S adenosyl L methionine precorrin 1 C methyltransferase
   S-Adenosyl-L-methionine + Precorrin 1 <-> S-Adenosyl-L-homocysteine + dihydrosirohydrochlorin  (cytosol)
   Genes: TA89_RS04140

13. sirohydrochlorin dehydrogenase (NAD), EC 1.3.1.76, 2.1.1.107
   dihydrosirohydrochlorin + NAD+ -> H+ + NADH + sirohydrochlorin  (cytosol)

14. sirohydrochlorin ferrochelatase, EC 2.1.1.107, 1.3.1.76, 4.99.1.4
   Fe2+ + sirohydrochlorin -> 3 H+ + Siroheme  (cytosol)